Organism: Lotus japonicus
Source: MapMan bin assignment (PLAZA 5.0)

Genes assigned to this bin (2):
- Lj4g0018571
- Lj5g0001123

MapMan bin: Protein biosynthesis > aminoacyl-tRNA synthetase activities > aspartate-tRNA ligase
Identifier: 17.2.4
Parent bin: Protein biosynthesis > aminoacyl-tRNA synthetase activities
